Arginine and proline metabolism in Jeotgalibaca dankookensis EX 07
Subsystem of EMBL GEMs Jeotgalibaca dankookensis EX 07, a genome-scale metabolic model of Jeotgalibaca dankookensis EX 07. It holds 12 reactions and 8 genes.
The model file names no subsystems; reactions are grouped by the subsystem or pathway that their identifiers have in BiGG, VMH, KEGG or MetaCyc, so a group may be only a fragment of its pathway.

1. Ornithine carbamoyltransferase, EC 2.1.3.3
   Carbamoyl phosphate + Ornithine <=> L-Citrulline + H+ + Phosphate  (cytosol)
   Genes: WP_062471677.1

2. Ornithine cyclodeaminase, EC 4.3.1.12
   Ornithine => Ammonium + L-Proline  (cytosol)
   Genes: WP_062469574.1

3. Putrescine Transaminase, EC 2.6.1.82
   2-Oxoglutarate + Putrescine => 4-Aminobutanal + L-Glutamate  (cytosol)

4. Aminobutyraldehyde dehydrogenase, EC 1.2.1.3
   4-Aminobutanal + H2O + NAD+ => 4-Aminobutanoate + 2 H+ + NADH  (cytosol)
   Genes: WP_062469563.1

5. 4-aminobutyrate transaminase, EC 2.6.1.19
   4-Aminobutanoate + 2-Oxoglutarate => L-Glutamate + Succinic semialdehyde  (cytosol)

6. Glutamate 5-kinase, EC 2.7.2.11
   ATP + L-Glutamate => ADP + L-Glutamate 5-phosphate  (cytosol)
   Genes: WP_062471166.1

7. Glutamate-5-semialdehyde dehydrogenase, EC 1.2.1.41
   L-Glutamate 5-phosphate + H+ + NADPH => L-Glutamate 5-semialdehyde + NADP+ + Phosphate  (cytosol)
   Genes: WP_062471163.1

8. L-glutamate 5-semialdehyde dehydratase (spontaneous)
   L-Glutamate 5-semialdehyde => 1-Pyrroline-5-carboxylate + H+ + H2O  (cytosol)
   Genes: none (spontaneous)

9. Pyrroline-5-carboxylate reductase, EC 1.5.1.2
   1-Pyrroline-5-carboxylate + 2 H+ + NADPH => NADP+ + L-Proline  (cytosol)
   Genes: WP_062468150.1

10. Pyrroline-5-carboxylate reductase(nadh), EC 1.5.99.8
   1-Pyrroline-5-carboxylate + 2 H+ + NADH => NAD+ + L-Proline  (cytosol)
   Genes: WP_062468150.1

11. Succinate-semialdehyde dehydrogenase (NAD), EC 1.2.1.24
   H2O + NAD+ + Succinic semialdehyde => 2 H+ + NADH + Succinate  (cytosol)
   Genes: WP_062469454.1 or WP_062472006.1

12. Succinate-semialdehyde dehydrogenase (NADP), EC 1.2.1.79
   H2O + NADP+ + Succinic semialdehyde => 2 H+ + NADPH + Succinate  (cytosol)
   Genes: WP_062469454.1 or WP_062472006.1